Organism: Spirodela polyrhiza
Source: MapMan bin assignment (PLAZA 5.0)

DNA helicase (1):
Spipo14G0035900

MSH4-MSH5 Holliday junction stabilizing heterodimer (2):
Spipo0G0069400 Spipo11G0033600

Transverse filament protein of synaptonemal complex (1):
Spipo15G0011500

SHOC1-PTD heterodimer (2):
Spipo1G0033600, Spipo21G0008400

Accessory protein (1):
Spipo4G0084300

Double Holliday junction resolving protein (1):
Spipo14G0048400

Pachytene checkpoint protein (1):
Spipo13G0037700

Accessory protein (1):
Spipo8G0051800

Accessory protein (1):
Spipo3G0043700

MapMan bin: Cell cycle organisation > mitosis and meiosis > meiotic recombination > meiotic crossover > class I interference-sensitive crossover pathway
Identifier: 13.3.5.5.1
Parent bin: Cell cycle organisation > mitosis and meiosis > meiotic recombination > meiotic crossover
Child terms with annotated genes: Cell cycle organisation > mitosis and meiosis > meiotic recombination > meiotic crossover > class I interference-sensitive crossover pathway > DNA helicase (RCK/MER3) (1); Cell cycle organisation > mitosis and meiosis > meiotic recombination > meiotic crossover > class I interference-sensitive crossover pathway > MSH4-MSH5 Holliday junction stabilizing heterodimer (2); Cell cycle organisation > mitosis and meiosis > meiotic recombination > meiotic crossover > class I interference-sensitive crossover pathway > transverse filament protein of synaptonemal complex (ZYP1/ZIP1) (1); Cell cycle organisation > mitosis and meiosis > meiotic recombination > meiotic crossover > class I interference-sensitive crossover pathway > SHOC1-PTD heterodimer (2); Cell cycle organisation > mitosis and meiosis > meiotic recombination > meiotic crossover > class I interference-sensitive crossover pathway > accessory protein (SPO22/ZIP4) (1); Cell cycle organisation > mitosis and meiosis > meiotic recombination > meiotic crossover > class I interference-sensitive crossover pathway > double Holliday junction resolving protein (MLH3) (1); Cell cycle organisation > mitosis and meiosis > meiotic recombination > meiotic crossover > class I interference-sensitive crossover pathway > pachytene checkpoint protein (PCH2/CRC1) (1); Cell cycle organisation > mitosis and meiosis > meiotic recombination > meiotic crossover > class I interference-sensitive crossover pathway > accessory protein (HEI10/ZIP3) (1); Cell cycle organisation > mitosis and meiosis > meiotic recombination > meiotic crossover > class I interference-sensitive crossover pathway > accessory protein (BVF1) (1)
